Pathway: Exopolysaccharide biosynthesis - Polaribacter vadi
KEGG pathway pob00543
Organism: Polaribacter vadi (Prokaryotes > Bacteria > Bacteroidota > Polaribacter)
Derived from the reference map by orthology, which does not show that the pathway is active here.
Class: Metabolism > Glycan biosynthesis and metabolism

Extracellular polysaccharides or exopolysaccharides (EPS) are diverse macromolecules synthesized by microorganisms and secreted into the surrounding environment. Major parts of biofilms for bacterial communities are formed by exopolysaccharides, such as colonic acid, alginate, Psl polysaccharide, poly-N-acetyl-glucosamine and vibrio polysaccharide. Other examples of EPSs include amylovoran and stewartan in plant-pathogenic bacteria, as well as industrially used xanthan.

Genes
- LPB03_08430: colanic acid biosynthesis acetyltransferase WcaF [K03818; EC 2.3.1.-]
- LPB03_14020: serine acetyltransferase [K00640; EC 2.3.1.30]
